Organism: Zea mays
Source: MapMan bin assignment (MapMan store resource 537)

Phosphoprotein-binding protein (24):
LOC100193401, LOC100273134, LOC100279512, LOC100283140, LOC100283215, LOC100285226, LOC103630574, LOC103631640, LOC103640474, LOC103643291, LOC103644240, LOC103644495, LOC103649247, LOC103649501, LOC103651716, LOC109940164, LOC542194, LOC542285, LOC542291, Zm00001d015779, Zm00001d017434, Zm00001d018856, Zm00001d033357, Zm00001d035316

MapMan bin: Multi-process regulation > 14-3-3 regulatory system
Identifier: 27.4
Parent bin: Multi-process regulation
Child terms with annotated genes: Multi-process regulation > 14-3-3 regulatory system > 14-3-3 phosphoprotein-binding protein (GRF) (24)
